N-acetylneuraminate degradation in Enterococcus termitis

Class: Amino-sugar metabolism. Proteins placed by automatic annotation (unreviewed entries).

Sub-pathway: D-fructose 6-phosphate from N-acetylneuraminate
Step 5 of 5: glucosamine-6-phosphate deaminase (EC 3.5.99.6). Genes: nagB (BCR25_11810, A0A1E5G9G8)
  alpha-D-glucosamine 6-phosphate + H2O = beta-D-fructose 6-phosphate + NH4(+) [RHEA:12172]
